A KEGG organism pathway
Organism: Pseudoalteromonas lipolytica (Prokaryotes > Bacteria > other Gammaproteobacteria > Pseudoalteromonas)
Genes are placed on KEGG's reference pathway by orthology. The organism may not use every step.

## Reactions
Palmitoyl-CoA => Hexadecanoic acid. Palmitoyl-CoA + H2O <=> CoA + Hexadecanoic acid (R01274, EC 3.1.2.2, 3.1.2.20, 3.1.2.-). Catalysed by acyl-CoA thioesterase I: D0907_09710; acyl-CoA thioesterase II: D0907_01110.
Stearoyl-CoA => Oleoyl-CoA. Stearoyl-CoA + 2 Ferrocytochrome b5 + Oxygen + 2 H+ <=> Oleoyl-CoA + 2 Ferricytochrome b5 + 2 H2O (R02222, EC 1.14.19.1). Catalysed by stearoyl-CoA desaturase (Delta-9 desaturase): D0907_15690.
Palmitoyl-CoA => Palmitoleoyl-CoA. Palmitoyl-CoA + 2 Ferrocytochrome b5 + Oxygen + 2 H+ <=> Palmitoleoyl-CoA + 2 Ferricytochrome b5 + 2 H2O (R12173, EC 1.14.19.1). Catalysed by stearoyl-CoA desaturase (Delta-9 desaturase): D0907_15690.

The pathway described above: Biosynthesis of unsaturated fatty acids - Pseudoalteromonas lipolytica
KEGG pathway pdj01040
Class: Metabolism > Lipid metabolism
